Organism: Syntrophus gentianae. Proteins placed by automatic annotation (unreviewed entries).

Member: acyl phosphate:glycerol-3-phosphate acyltransferase (EC 2.3.1.275). Genes: plsY (SAMN04489760_11634, A0A1H7YIF9)
  an acyl phosphate + sn-glycerol 3-phosphate = a 1-acyl-sn-glycero-3-phosphate + phosphate [RHEA:34075]

Pathway: phospholipid metabolism (lipid metabolism) in Syntrophus gentianae.
